(R)-mevalonate biosynthesis in Lepisosteus oculatus

Class: Metabolic intermediate biosynthesis. Proteins placed by automatic annotation (unreviewed entries).

Sub-pathway: (R)-mevalonate from acetyl-CoA
Step 2 of 3: hydroxymethylglutaryl-CoA synthase (EC 2.3.3.10). Genes: ENSLOCG00000010958.1 (W5MYI8)
  acetoacetyl-CoA + acetyl-CoA + H2O = (3S)-3-hydroxy-3-methylglutaryl-CoA + CoA + H(+) [RHEA:10188]
Step 3 of 3: hydroxymethylglutaryl-CoA reductase (NADPH) (EC 1.1.1.34). Genes: ENSLOCG00000005433.1 (W5MDU8)
  (R)-mevalonate + 2 NADP(+) + CoA = (3S)-3-hydroxy-3-methylglutaryl-CoA + 2 NADPH + 2 H(+) [RHEA:15989]
